One subsystem of EMBL GEMs Chlamydia psittaci 6BC, a genome-scale metabolic model of Chlamydia psittaci 6BC: 11 reactions and 9 genes.
The model file names no subsystems; reactions are grouped by the subsystem or pathway that their identifiers have in BiGG, VMH, KEGG or MetaCyc, so a group may be only a fragment of its pathway.

1. 3-deoxy -D-manno-octulosonic -acid 8-phosphate synthase, EC 2.5.1.55
   D-Arabinose 5-phosphate + H2O + Phosphoenolpyruvate → 3-Deoxy-D-manno-octulosonate 8-phosphate + Phosphate  (cytosol)
   Genes: kdsA [WP_006342696_1]

2. 3-deoxy-manno-octulosonate-8-phosphatase, EC 3.1.3.45
   H2O + 3-Deoxy-D-manno-octulosonate 8-phosphate → 3-Deoxy-D-manno-2-octulosonate + Phosphate  (cytosol)

3. 3-deoxy-manno-octulosonate cytidylyltransferase, EC 2.7.7.38
   CTP + 3-Deoxy-D-manno-2-octulosonate → CMP-3-deoxy-D-manno-octulosonate + Diphosphate  (cytosol)
   Genes: kdsB [WP_006343263_1]

4. 3-deoxy-D-manno-octulosonic acid transferase, EC 2.4.99.12
   CMP-3-deoxy-D-manno-octulosonate + 2,3,2'3'-Tetrakis(beta-hydroxymyristoyl)-D-glucosaminyl-1,6-beta-D-glucosamine 1,4'-bisphosphate → CMP + H+ + KDO-lipid IV(A)  (cytosol)
   Genes: waaA [WP_013747376_1]

5. 3-deoxy-D-manno-octulosonic acid transferase, EC 2.4.99.13
   CMP-3-deoxy-D-manno-octulosonate + KDO-lipid IV(A) → CMP + H+ + KDO(2)-lipid IV(A)  (cytosol)
   Genes: waaA [WP_013747376_1]

6. UDP-N-acetylglucosamine acyltransferase, EC 2.3.1.129
   (R)-3-Hydroxytetradecanoyl-[acyl-carrier protein] + UDP-N-acetyl-D-glucosamine ⇌ Acyl carrier protein + UDP-3-O-(3-hydroxytetradecanoyl)-N-acetylglucosamine  (cytosol)
   Genes: lpxA [WP_006342765_1] or (lpxA [WP_006342765_1] and acpP [WP_006343164_1])

7. UDP-3-O-acetylglucosamine deacetylase, EC 3.5.1.108
   H2O + UDP-3-O-(3-hydroxytetradecanoyl)-N-acetylglucosamine → Acetate + UDP-3-O-(3-hydroxytetradecanoyl)-D-glucosamine  (cytosol)
   Genes: lpxC [WP_006342763_1]

8. UDP-3-O-(3-hydroxymyristoyl)glucosamine acyltransferase, EC 2.3.1.191
   (R)-3-Hydroxytetradecanoyl-[acyl-carrier protein] + UDP-3-O-(3-hydroxytetradecanoyl)-D-glucosamine → Acyl carrier protein + H+ + UDP-2,3-bis(3-hydroxytetradecanoyl)glucosamine  (cytosol)
   Genes: lpxD [WP_006343157_1]

9. Lipid A disaccaride synthase, EC 2.4.1.182
   2,3-Bis(3-hydroxytetradecanoyl)-beta-D-glucosaminyl 1-phosphate + UDP-2,3-bis(3-hydroxytetradecanoyl)glucosamine → H+ + Lipid A Disaccharide + UDP  (cytosol)
   Genes: lpxB [WP_006343454_1]

10. Tetraacyldisaccharide 4'kinase, EC 2.7.1.130
   ATP + Lipid A Disaccharide → ADP + H+ + 2,3,2'3'-Tetrakis(beta-hydroxymyristoyl)-D-glucosaminyl-1,6-beta-D-glucosamine 1,4'-bisphosphate  (cytosol)
   Genes: lpxK [WP_006342894_1]

11. UDP-sugar hydrolase, EC 3.6.1.54
   H2O + UDP-2,3-bis(3-hydroxytetradecanoyl)glucosamine → 2 H+ + 2,3-Bis(3-hydroxytetradecanoyl)-beta-D-glucosaminyl 1-phosphate + UMP  (cytosol)

Genes: kdsB, kdsA, lpxB, waaA, lpxK, lpxD, lpxA, acpP, lpxC

Subsystem: Lipopolysaccharide Biosynthesis / Recycling